A KEGG organism pathway
Organism: Candidatus Nitrosocosmicus oleophilus (Prokaryotes > Archaea > Nitrososphaerota > Nitrosocosmicus)
Genes are placed on KEGG's reference pathway by orthology. The organism may not use every step.

[Reactions]
  Benzoyl phosphate => Benzoate. Benzoyl phosphate + H2O <=> Benzoate + Orthophosphate (R01421, EC 3.6.1.7). Catalysed by acylphosphatase: acyP (NMY3_00785).
  Phenol => 4-Hydroxybenzoate. 4-Hydroxybenzoate <=> Phenol + CO2 (R01238, EC 4.1.1.61). Catalysed by flavin prenyltransferase: pad1 (NMY3_03325).

[Compounds on the reference map, across all species]
Catechol; Anthranilate; Phenol; 4-Hydroxybenzoate; Benzoate; 2,3-Dihydroxybenzoate; 3,4-Dihydroxybenzoate; Benzaldehyde; Aniline; p-Benzoquinone; Benzoyl-CoA; Hydroquinone; 4-Aminobenzoate; 3-Hydroxyanthranilate; 4-Hydroxybenzaldehyde; 4-Hydroxy-3-methoxy-benzaldehyde; 4-Nitrophenol; Crotonoyl-CoA; 1,2,3-Trihydroxybenzene; (S)-3-Hydroxybutanoyl-CoA; Gallate; o-Methoxyphenol; (R)-Mandelate; (S)-Mandelate; 2-Aminophenol; alpha-Oxo-benzeneacetic acid; Phloroglucinol; 2-Maleylacetate; 4-Nitrocatechol; Anthraniloyl-CoA; 4-Hydroxyaniline; Hydroxylaminobenzene; Phenolic phosphate; Benzene-1,2,4-triol; 4-Hydroxybenzoyl-CoA; (S)-4-Hydroxymandelate; 4-Nitrophenyl phosphate; 4-Hydroxyphenylglyoxylate; 2-Pyrone-4,6-dicarboxylate; 2-Aminomuconate semialdehyde; (1E)-4-Oxobut-1-ene-1,2,4-tricarboxylate; 4-Carboxy-2-hydroxymuconate semialdehyde; 2-Amino-5-oxocyclohex-1-enecarbonyl-CoA; 3-O-Methylgallate; Benzoyl phosphate; Vanillyl alcohol; 4-Aminobenzenesulfonate; Terephthalate; Parathion; Aminoparathion; Paraoxon; Diethylthiophosphoric acid; Diethylphosphoric acid; Vanillate; 4-Carboxy-4'-sulfoazobenzene; 4-Sulfocatechol; 3-Sulfomuconate; 4-Sulfolactone; Dihydrophloroglucinol; Nitrobenzene; Nitrosobenzene; 2-Hydroxy-1,4-benzoquinone; (R)-Mandelamide; 1,4-Cyclohexanedione; Benzonitrile; Benzamide; Syringic acid; 3-Nitrophenol; 3-Hydroxyaminophenol; Aminohydroquinone; Phenylboronic acid; o-Nitrobenzoate; o-Hydroxylaminobenzoate; Cyclopropanecarboxylate; Cyclopropanecarboxyl-CoA; 3-Hydroxy-5-oxohexanoate; 3-Hydroxy-5-oxohexanoyl-CoA; Thiobenzamide; Thiobenzamide S-oxide; Thiobenzamide S,S-dioxide; 5-Carboxyvanillic acid; 4-Carboxy-2-hydroxy-6-methoxy-6-oxohexa-2,4-dienoate; 5,5'-Dehydrodivanillate; 2,2',3-Trihydroxy-3'-methoxy-5,5'-dicarboxybiphenyl; 4-[2-(5-Carboxy-2-hydroxy-3-methoxyphenyl)-2-oxoethylidene]-2-hydroxy-2-pentenedioate; 4-Aminocatechol

This pathway is Aminobenzoate degradation - Candidatus Nitrosocosmicus oleophilus.
KEGG pathway taa00627
Class: Metabolism > Xenobiotics biodegradation and metabolism

[Related pathways]
  Chlorocyclohexane and chlorobenzene degradation; Benzoate degradation
